A KEGG organism pathway
Organism: Corynebacterium glutamicum ATCC 13032 (Bielefeld) (Prokaryotes > Bacteria > Actinomycetota > Corynebacterium)
Genes are placed on KEGG's reference pathway by orthology. The organism may not use every step.

Reaction sequence 1
1) Acetyl-CoA + Oxaloacetate <=> Citrate. Citrate + CoA <=> Acetyl-CoA + H2O + Oxaloacetate (R00351, EC 2.3.3.1). Catalysed by citrate synthase: gltA (cg0949).
2) Citrate <=> cis-Aconitate. Citrate <=> cis-Aconitate + H2O (R01325, EC 4.2.1.3). Catalysed by aconitate hydratase: acn (cg1737).
3) cis-Aconitate <=> Isocitrate. Isocitrate <=> cis-Aconitate + H2O (R01900, EC 4.2.1.3). Catalysed by aconitate hydratase: acn.
4) Isocitrate => Glyoxylate. Isocitrate <=> Succinate + Glyoxylate (R00479, EC 4.1.3.1). Catalysed by isocitrate/methylisocitrate lyase: aceA (cg2560), cg0127.
5) Acetyl-CoA + Glyoxylate <=> (S)-Malate. (S)-Malate + CoA <=> Acetyl-CoA + H2O + Glyoxylate (R00472, EC 2.3.3.9). Catalysed by malate synthase: aceB (cg2559).
6) (S)-Malate <=> Oxaloacetate. (S)-Malate + NAD+ <=> Oxaloacetate + NADH + H+ (R00342, EC 1.1.1.37). Catalysed by malate dehydrogenase: mdh (cg2613).

Reaction sequence 2
1) Propanoyl-CoA => (S)-Methylmalonyl-CoA. ATP + Propanoyl-CoA + HCO3- <=> ADP + Orthophosphate + (S)-Methylmalonyl-CoA (R01859, EC 6.4.1.3). Catalysed by acetyl-CoA/propionyl-CoA/long-chain acyl-CoA carboxylase, biotin carboxylase, biotin carboxyl carrier protein: accBC (cg0802); propionyl-CoA/long-chain acyl-CoA carboxylase carboxyl transferase subunit: dtsR2 (cg0811), dtsR1 (cg0812); acyl-CoA carboxylase epsilon subunit: cg0810.
2) (S)-Methylmalonyl-CoA => (R)-Methylmalonyl-CoA. (R)-Methylmalonyl-CoA <=> (S)-Methylmalonyl-CoA (R02765, EC 5.1.99.1). Catalysed by methylmalonyl-CoA/ethylmalonyl-CoA epimerase: cg1373.
3) (R)-Methylmalonyl-CoA <=> Succinyl-CoA (R00833, EC 5.4.99.2). Catalysed by methylmalonyl-CoA mutase: mcmB (cg1725), mcmA (cg1726).

Further reactions
- Acetyl-CoA => Acetoacetyl-CoA. 2 Acetyl-CoA <=> CoA + Acetoacetyl-CoA (R00238, EC 2.3.1.9). Catalysed by acetyl-CoA C-acetyltransferase: pcaF (cg2625).
- (2S)-Ethylmalonyl-CoA <=> (2R)-Ethylmalonyl-CoA (R09979, EC 5.1.99.1). Catalysed by methylmalonyl-CoA/ethylmalonyl-CoA epimerase: cg1373.
- 2-Phosphoglycolate => Glycolate. 2-Phosphoglycolate + H2O <=> Glycolate + Orthophosphate (R01334, EC 3.1.3.18). Catalysed by phosphoglycolate phosphatase: pgp2 (cg2458).
- Hydrogen peroxide => Oxygen. 2 Hydrogen peroxide <=> Oxygen + 2 H2O (R00009, EC 1.11.1.6). Catalysed by catalase: katA (cg0310).
- Glycine => L-Serine. 5,10-Methylenetetrahydrofolate + Glycine + H2O <=> Tetrahydrofolate + L-Serine (R00945, EC 2.1.2.1). Catalysed by glycine hydroxymethyltransferase: glyA (cg1133).
- Glycine => Ammonia. Glycine + Tetrahydrofolate + NAD+ <=> 5,10-Methylenetetrahydrofolate + Ammonia + CO2 + NADH + H+ (R01221, EC 1.4.1.27). Catalysed by dihydrolipoyl dehydrogenase: lpd (cg0441).
- 2-Oxoglutarate + Glyoxylate => 2-Hydroxy-3-oxoadipate. 2-Hydroxy-3-oxoadipate + CO2 <=> 2-Oxoglutarate + Glyoxylate (R00474, EC 2.2.1.5). Catalysed by multifunctional 2-oxoglutarate metabolism enzyme: odhA (cg1280).
- L-Glutamate => L-Glutamine. ATP + L-Glutamate + Ammonia <=> ADP + Orthophosphate + L-Glutamine (R00253, EC 6.3.1.2). Catalysed by glutamine synthetase: glnA (cg2429), glnA2 (cg2447).
- Hydroxypyruvate <=> 2-Hydroxy-3-oxopropanoate (R01394, EC 5.3.1.22). Catalysed by hydroxypyruvate isomerase: gip (cg2312).
- D-Glycerate => 2-Phospho-D-glycerate. D-Glycerate + ATP <=> 2-Phospho-D-glycerate + ADP (R08572, EC 2.7.1.165). Catalysed by glycerate 2-kinase: glxK (cg2282).
- N-Formylderivatives => Formate. 10-Formyltetrahydrofolate + H2O <=> Formate + Tetrahydrofolate (R00944, EC 3.5.1.10). Catalysed by formyltetrahydrofolate deformylase: purU (cg0457).

Compounds on the reference map, across all species
Oxygen; CO2; Ammonia; Pyruvate; Acetyl-CoA; L-Glutamate; 2-Oxoglutarate; Hydrogen peroxide; Acetate; Oxaloacetate; Glycine; Succinate; Glyoxylate; Formate; L-Glutamine; L-Serine; Succinyl-CoA; Propanoyl-CoA; Glycerone phosphate; Butanoyl-CoA; (S)-Malate; Citrate; Glycolate; Hydroxypyruvate; 3-Phospho-D-glycerate; Oxalate; D-Glycerate; Glycolaldehyde; Isocitrate; Oxalyl-CoA; Acetoacetyl-CoA; cis-Aconitate; meso-Tartaric acid; 2-Phospho-D-glycerate; (S)-Methylmalonyl-CoA; Formyl-CoA; Crotonoyl-CoA; Pentanoyl-CoA; (R,R)-Tartaric acid; Dihydroxyfumarate; 2-Phosphoglycolate; 4-Hydroxy-2-oxoglutarate; 2-Hydroxy-3-oxopropanoate; D-Ribulose 1,5-bisphosphate; (R)-Methylmalonyl-CoA; Ethylene glycol; Mesaconate; 3-Ethylmalate; 3-Oxalomalate; 3-Propylmalate; Formyl phosphate; 2-Hydroxy-3-oxoadipate; 2-Hydroxy-3-oxosuccinate; trans-2,3-Epoxysuccinate; (R)-3-Hydroxybutanoyl-CoA; L-threo-3-Methylaspartate; L-Malyl-CoA; L-erythro-3-Methylmalyl-CoA; 2-Methylfumaryl-CoA; N-Formylderivatives; (2S)-Ethylmalonyl-CoA; (2S)-Methylsuccinyl-CoA; (2R)-Ethylmalonyl-CoA; D-Ribulose 1-phosphate

This pathway is Glyoxylate and dicarboxylate metabolism - Corynebacterium glutamicum ATCC 13032 (Bielefeld).
KEGG pathway cgb00630
Class: Metabolism > Carbohydrate metabolism

Modules complete in this genome
- Glyoxylate cycle (M00012)
- Propanoyl-CoA metabolism, propanoyl-CoA => succinyl-CoA (M00741)

Related pathways
- Glycolysis / Gluconeogenesis; Citrate cycle (TCA cycle); Pentose phosphate pathway; Ascorbate and aldarate metabolism; Fatty acid degradation; Purine metabolism; Alanine, aspartate and glutamate metabolism; Glycine, serine and threonine metabolism; Pyruvate metabolism; Carbon fixation by Calvin cycle; Vitamin B6 metabolism; Nitrogen metabolism
